Sulfur relay system - Pseudomonas mandelii
KEGG pathway pman04122
Organism: Pseudomonas mandelii (Prokaryotes > Bacteria > other Gammaproteobacteria > Pseudomonas)
Projected from a reference pathway through KEGG orthologs, so not all of it need apply to this organism.
Class: Genetic Information Processing > Folding, sorting and degradation

## Interactions and regulation (reference wiring, genes placed by orthology)
  Key: -> activation, -| inhibition, => induced expression, =| repressed expression, --- binding, -+- dissociation, ..> indirect effect, -/- lost interaction, ... state change.
  OU5_4645 [iscS]/OU5_1459 [iscS] -> OU5_2949 [TST]/OU5_3822 [TST]
  OU5_4645 [iscS]/OU5_1459 [iscS] -> SirA/OU5_2009 [tusA]
  SirA/OU5_2009 [tusA] -> OU5_1157 [tusD]
  OU5_1157 [tusD] -> OU5_1158 [tusC]; OU5_1160 [tusE]
  OU5_1160 [tusE] -> mnmA (binding/association)
  OU5_2441 [moaD] --- OU5_4447 [moeB]
  OU5_2441 [moaD] -> moaE
  OU5_4645 [iscS]/OU5_1459 [iscS] -> OU5_4447 [moeB]
  OU5_1159 [tusB] -> OU5_1158 [tusC]
  OU5_4645 [iscS]/OU5_1459 [iscS] -> thiI

## Genes
  OU5_4645: cysteine desulfurase [K04487; EC 2.8.1.7]
  OU5_1459: aromatic amino acid beta-eliminating lyase/threonine aldolase [K04487; EC 2.8.1.7]
  OU5_2949: rhodanese-like protein [K01011; EC 2.8.1.1, 2.8.1.2]
  OU5_3822: 3-mercaptopyruvate sulfurtransferase [K01011; EC 2.8.1.1, 2.8.1.2]
  SirA (OU5_5460): cell developmental protein SirA [K04085; EC 2.8.1.-]
  OU5_2009: hypothetical protein [K04085; EC 2.8.1.-]
  OU5_1159: DsrH like protein [K07237]
  OU5_1158: hypothetical protein [K07236]
  OU5_1157: hypothetical protein [K07235; EC 2.8.1.-]
  OU5_1160: sulfite reductase, gamma subunit, putative [K11179; EC 2.8.1.-]
  mnmA (OU5_1179): tRNA (5-methylaminomethyl-2-thiouridylate)-methyltransferase [K00566; EC 2.8.1.13]
  moaE (OU5_2440): molybdopterin converting factor, subunit 2 [K03635; EC 2.8.1.12]
  moaA1 (OU5_0426): molybdenum cofactor biosynthesis protein A [K03639; EC 4.1.99.22]
  OU5_1791: molybdenum cofactor synthesis-like [K03639; EC 4.1.99.22]
  OU5_2441: molybdopterin synthase subunit MoaD [K03636]
  OU5_4447: molybdopterin biosynthesis protein MoeB [K21029; EC 2.7.7.80]
  OU5_2442: molybdenum cofactor biosynthesis protein C [K03637; EC 4.6.1.17]
  OU5_1511: molybdenum cofactor biosynthesis protein B [K03638; EC 2.7.7.75]
  moaB2 (OU5_0442): molybdopterin biosynthetic protein B2 [K03638; EC 2.7.7.75]
  thiI (OU5_3118): thiamine biosynthesis protein [K03151; EC 2.8.1.4]
  OU5_3837: sulfur carrier protein ThiS [K03154]
